TRNA-queuosine biosynthesis in Slackia equolifaciens

Class: tRNA modification. Proteins placed by automatic annotation (unreviewed entries).

Member: tRNA-guanosine(34) preQ1 transglycosylase (EC 2.4.2.29). Genes: tgt (DMP06_10060, A0A3N0ASI8)
  7-aminomethyl-7-carbaguanine + guanosine(34) in tRNA = 7-aminomethyl-7-carbaguanosine(34) in tRNA + guanine [RHEA:24104]
Member: S-adenosylmethionine:tRNA ribosyltransferase-isomerase (EC 2.4.99.17). Genes: queA (DMP06_10065, A0A3N0AT23)
  7-aminomethyl-7-carbaguanosine(34) in tRNA + S-adenosyl-L-methionine = epoxyqueuosine(34) in tRNA + adenine + L-methionine + 2 H(+) [RHEA:32155]
Member: epoxyqueuosine reductase (EC 1.17.99.6). Genes: queH (DMP06_10070, A0A3N0ASL9)
  epoxyqueuosine(34) in tRNA + AH2 = queuosine(34) in tRNA + A + H2O [RHEA:32159]
